Organism: Brassica napus
Source: MapMan bin assignment (PLAZA 5.0)

Genes assigned to this bin (2):
- A10p18280
- C09p53930

MapMan bin: Protein translocation > chloroplast > inner envelope TIC translocation system > TIC-20 complex > component Tic100
Identifier: 23.1.3.1.3
Parent bin: Protein translocation > chloroplast > inner envelope TIC translocation system > TIC-20 complex
